UGT2A3: predicted functional interactions
Reactome functional interaction network. Organism: Homo sapiens.

UGT2A3 has a predicted functional interaction (classifier score) with UGT1A6 (0.89), UGT2B15 (0.94), UGT2B7 (0.89).